Pathway: Inositol phosphate metabolism - Pelagovum pacificum
KEGG pathway ppaf00562
Organism: Pelagovum pacificum (Prokaryotes > Bacteria > Alphaproteobacteria > Pelagovum)
Projected from a reference pathway through KEGG orthologs, so not all of it need apply to this organism.
Class: Metabolism > Carbohydrate metabolism

[Reactions]
- 1D-myo-Inositol 3-phosphate => myo-Inositol. 1D-myo-Inositol 3-phosphate + H2O <=> myo-Inositol + Orthophosphate (R01187, EC 3.1.3.25). Catalysed by myo-inositol-1(or 4)-monophosphatase: I8N54_00360, I8N54_03285, I8N54_13005.
- Inositol 1-phosphate => myo-Inositol. Inositol 1-phosphate + H2O <=> myo-Inositol + Orthophosphate (R01185, EC 3.1.3.25). Catalysed by myo-inositol-1(or 4)-monophosphatase: I8N54_00360, I8N54_03285, I8N54_13005.
- myo-Inositol <=> 2,4,6/3,5-Pentahydroxycyclohexanone. myo-Inositol + NAD+ <=> 2,4,6/3,5-Pentahydroxycyclohexanone + NADH + H+ (R01183, EC 1.1.1.18). Catalysed by myo-inositol 2-dehydrogenase / D-chiro-inositol 1-dehydrogenase: iolG (I8N54_03090).
- 2,4,6/3,5-Pentahydroxycyclohexanone <=> 3D-3,5/4-Trihydroxycyclohexane-1,2-dione. 2,4,6/3,5-Pentahydroxycyclohexanone <=> 3D-3,5/4-Trihydroxycyclohexane-1,2-dione + H2O (R02782, EC 4.2.1.44). Catalysed by inosose dehydratase: iolE (I8N54_10670).
- 3D-3,5/4-Trihydroxycyclohexane-1,2-dione => 5-Deoxy-D-glucuronate. 3D-3,5/4-Trihydroxycyclohexane-1,2-dione + H2O <=> 5-Deoxy-D-glucuronate (R08603, EC 3.7.1.22). Catalysed by 3D-(3,5/4)-trihydroxycyclohexane-1,2-dione acylhydrolase (decyclizing): iolD (I8N54_10675).
- 5-Deoxy-D-glucuronate <=> 2-Deoxy-5-keto-D-gluconic acid (R08503, EC 5.3.1.30). Catalysed by 5-deoxy-glucuronate isomerase: iolB (I8N54_10660).
- 2-Deoxy-5-keto-D-gluconic acid => 2-Deoxy-5-keto-D-gluconic acid 6-phosphate. 2-Deoxy-5-keto-D-gluconic acid + ATP <=> 2-Deoxy-5-keto-D-gluconic acid 6-phosphate + ADP (R05661, EC 2.7.1.92). Catalysed by 5-dehydro-2-deoxygluconokinase: iolC (I8N54_10680).
- 3-Oxopropanoate => Acetyl-CoA. 3-Oxopropanoate + CoA + NAD+ <=> Acetyl-CoA + CO2 + NADH + H+ (R00705, EC 1.2.1.18, 1.2.1.27). Catalysed by malonate-semialdehyde dehydrogenase (acetylating) / methylmalonate-semialdehyde dehydrogenase: I8N54_07970.
- 3-Oxopropanoate => Acetyl-CoA. 3-Oxopropanoate + CoA + NADP+ <=> Acetyl-CoA + CO2 + NADPH + H+ (R00706, EC 1.2.1.18). Catalysed by malonate-semialdehyde dehydrogenase (acetylating) / methylmalonate-semialdehyde dehydrogenase: I8N54_07970.
- Glycerone phosphate => D-Glyceraldehyde 3-phosphate. D-Glyceraldehyde 3-phosphate <=> Glycerone phosphate (R01015, EC 5.3.1.1). Catalysed by triosephosphate isomerase (TIM): I8N54_10135.
- myo-Inositol 4-phosphate => myo-Inositol. myo-Inositol 4-phosphate + H2O <=> myo-Inositol + Orthophosphate (R01186, EC 3.1.3.25). Catalysed by myo-inositol-1(or 4)-monophosphatase: I8N54_00360, I8N54_03285, I8N54_13005.
- 1D-chiro-Inositol <=> 1-Keto-D-chiro-inositol. 1D-chiro-Inositol + NAD+ <=> 1-Keto-D-chiro-inositol + NADH + H+ (R09951, EC 1.1.1.369). Catalysed by myo-inositol 2-dehydrogenase / D-chiro-inositol 1-dehydrogenase: iolG.
